GSMUA_Achr11G03130_001 targets (part 2 of 2)
Musa acuminata, PlantRegMap

Method: promoter scan with the factor's binding motif, no further support

Genes with the motif in their promoter, continued:
GSMUA_Achr6G28680_001, GSMUA_Achr3G24800_001, GSMUA_Achr2G07512_001, GSMUA_Achr4G32890_001, GSMUA_Achr4G27730_001, GSMUA_Achr9G08640_001, GSMUA_Achr3G22140_001, GSMUA_Achr10G17860_001, GSMUA_Achr9G20980_001, GSMUA_Achr1G13880_001, GSMUA_Achr2G21140_001, GSMUA_Achr9G23300_001, GSMUA_Achr5G26270_001, GSMUA_Achr5G01730_001, GSMUA_Achr4G11450_001, GSMUA_Achr9G04460_001, GSMUA_Achr1G23400_001, GSMUA_Achr5G04100_001, GSMUA_Achr11G03760_001, GSMUA_Achr8G02020_001, GSMUA_Achr6G34840_001, GSMUA_Achr9G30810_001, GSMUA_Achr10G29360_001, GSMUA_Achr10G11480_001, GSMUA_Achr4G08400_001,
GSMUA_Achr1G08280_001, GSMUA_Achr3G19950_001, GSMUA_Achr3G21210_001, GSMUA_Achr2G04230_001, GSMUA_Achr3G27230_001, GSMUA_Achr9G16340_001, GSMUA_Achr2G12870_001, GSMUA_Achr6G02004_001, GSMUA_Achr11G25580_001, GSMUA_Achr3G24460_001, GSMUA_AchrUn_randomG14270_001, GSMUA_Achr6G12490_001, GSMUA_Achr4G21110_001, GSMUA_Achr4G13410_001, GSMUA_Achr8G11730_001, GSMUA_Achr10G29990_001, GSMUA_Achr1G04250_001, GSMUA_AchrUn_randomG20190_001, GSMUA_Achr6G04260_001, GSMUA_Achr9G01060_001, GSMUA_Achr10G11850_001, GSMUA_Achr7G08800_001, GSMUA_Achr7G24390_001, GSMUA_Achr11G24810_001, GSMUA_Achr9G05310_001,
GSMUA_Achr7G01660_001, GSMUA_Achr10G18480_001, GSMUA_Achr8G25840_001, GSMUA_Achr10G23280_001, GSMUA_Achr5G20710_001, GSMUA_Achr4G06210_001, GSMUA_Achr11G21200_001, GSMUA_Achr5G08980_001, GSMUA_Achr6G15760_001, GSMUA_Achr9G24270_001, GSMUA_Achr11G13890_001, GSMUA_Achr10G29410_001, GSMUA_Achr6G10990_001, GSMUA_Achr6G32310_001, GSMUA_Achr4G14750_001, GSMUA_Achr4G26340_001, GSMUA_Achr6G06482_001, GSMUA_Achr2G13700_001, GSMUA_Achr9G07450_001, GSMUA_Achr9G22680_001, GSMUA_Achr8G05090_001, GSMUA_Achr5G27390_001, GSMUA_Achr2G05480_001, GSMUA_Achr3G14270_001, GSMUA_Achr9G08270_001,
GSMUA_Achr6G31990_001, GSMUA_Achr6G10570_001, GSMUA_Achr8G27130_001, GSMUA_AchrUn_randomG25220_001, GSMUA_Achr10G00990_001, GSMUA_Achr10G00930_001, GSMUA_Achr7G03750_001, GSMUA_Achr8G32720_001, GSMUA_Achr5G02880_001, GSMUA_Achr11G10760_001, GSMUA_Achr11G12850_001, GSMUA_Achr8G21990_001, GSMUA_Achr9G14680_001, GSMUA_Achr3G03480_001, GSMUA_Achr9G16580_001, GSMUA_Achr8G05550_001, GSMUA_Achr8G25750_001, GSMUA_Achr6G11840_001, GSMUA_Achr6G08560_001, GSMUA_Achr6G05260_001, GSMUA_Achr1G23420_001, GSMUA_Achr7G12560_001, GSMUA_Achr7G21620_001, GSMUA_Achr7G18960_001, GSMUA_Achr9G24990_001,
GSMUA_Achr10G22240_001, GSMUA_Achr3G15460_001, GSMUA_Achr6G12620_001, GSMUA_Achr7G25660_001, GSMUA_Achr9G12410_001, GSMUA_Achr3G22210_001, GSMUA_Achr4G05290_001, GSMUA_Achr10G01210_001, GSMUA_Achr4G15930_001, GSMUA_Achr6G26000_001, GSMUA_Achr10G15240_001, GSMUA_Achr7G22060_001, GSMUA_Achr11G18730_001, GSMUA_Achr7G08810_001, GSMUA_Achr7G26760_001, GSMUA_Achr1G20140_001, GSMUA_Achr1G07920_001, GSMUA_Achr2G00950_001, GSMUA_Achr9G17770_001, GSMUA_Achr6G35190_001, GSMUA_Achr6G02370_001, GSMUA_Achr10G19640_001, GSMUA_Achr3G30870_001, GSMUA_Achr4G10750_001, GSMUA_Achr2G21010_001,
GSMUA_Achr7G22710_001, GSMUA_Achr9G07140_001, GSMUA_Achr6G18880_001, GSMUA_Achr10G14190_001, GSMUA_Achr4G26570_001, GSMUA_Achr8G11210_001, GSMUA_Achr4G05230_001, GSMUA_Achr10G08030_001, GSMUA_Achr6G13420_001, GSMUA_Achr5G24090_001, GSMUA_Achr1G23740_001, GSMUA_Achr8G21480_001, GSMUA_Achr8G23370_001, GSMUA_Achr6G13090_001, GSMUA_Achr7G20610_001, GSMUA_Achr7G06300_001, GSMUA_Achr6G36560_001, GSMUA_Achr6G32080_001, GSMUA_Achr10G25020_001, GSMUA_Achr5G07660_001, GSMUA_Achr8G13990_001, GSMUA_Achr11G25960_001, GSMUA_Achr4G19980_001, GSMUA_Achr6G19040_001, GSMUA_Achr8G13060_001,
GSMUA_Achr9G16120_001, GSMUA_Achr10G13550_001, GSMUA_Achr2G21850_001, GSMUA_Achr7G24510_001, GSMUA_Achr11G15280_001, GSMUA_Achr10G22010_001, GSMUA_Achr8G09680_001, GSMUA_Achr9G17180_001, GSMUA_Achr2G16400_001, GSMUA_Achr11G02190_001, GSMUA_Achr3G17810_001, GSMUA_Achr8G21330_001, GSMUA_Achr3G05890_001, GSMUA_Achr3G20330_001, GSMUA_Achr3G17260_001, GSMUA_Achr5G19960_001, GSMUA_Achr2G07770_001, GSMUA_Achr5G04740_001, GSMUA_Achr10G17280_001, GSMUA_Achr1G21750_001, GSMUA_AchrUn_randomG25140_001, GSMUA_Achr1G05990_001, GSMUA_Achr10G20810_001, GSMUA_Achr5G05950_001, GSMUA_Achr3G02820_001,
GSMUA_AchrUn_randomG08020_001, GSMUA_Achr7G11200_001, GSMUA_Achr5G07820_001, GSMUA_Achr2G06110_001, GSMUA_Achr6G14050_001, GSMUA_Achr5G28840_001, GSMUA_Achr10G23700_001, GSMUA_Achr5G26180_001, GSMUA_Achr5G24620_001, GSMUA_Achr6G12990_001, GSMUA_Achr11G20900_001, GSMUA_Achr2G19220_001, GSMUA_Achr3G18530_001, GSMUA_Achr6G35740_001, GSMUA_Achr10G20310_001, GSMUA_Achr6G24850_001, GSMUA_Achr9G28640_001, GSMUA_Achr8G25160_001, GSMUA_Achr3G03350_001, GSMUA_Achr7G11400_001, GSMUA_Achr7G15220_001, GSMUA_Achr2G02830_001, GSMUA_Achr10G08620_001, GSMUA_Achr8G26040_001, GSMUA_Achr8G26730_001,
GSMUA_Achr1G18580_001, GSMUA_Achr4G02390_001, GSMUA_Achr5G17450_001, GSMUA_Achr3G06600_001, GSMUA_Achr4G12990_001, GSMUA_Achr6G12070_001, GSMUA_Achr4G16860_001, GSMUA_Achr8G07040_001, GSMUA_Achr6G30280_001, GSMUA_Achr1G00120_001, GSMUA_Achr1G14150_001, GSMUA_Achr8G25830_001, GSMUA_Achr6G07600_001, GSMUA_Achr8G00100_001, GSMUA_Achr10G27790_001, GSMUA_Achr5G01140_001, GSMUA_Achr2G06360_001, GSMUA_Achr5G26300_001, GSMUA_Achr6G31560_001, GSMUA_Achr9G04270_001, GSMUA_Achr4G09450_001, GSMUA_Achr5G03470_001, GSMUA_Achr10G27350_001, GSMUA_Achr2G08190_001, GSMUA_Achr3G17110_001,
GSMUA_Achr5G07580_001, GSMUA_Achr2G05460_001, GSMUA_Achr4G22710_001, GSMUA_Achr4G22360_001, GSMUA_Achr8G29550_001, GSMUA_Achr5G26280_001, GSMUA_Achr1G00240_001, GSMUA_Achr5G24550_001, GSMUA_AchrUn_randomG11660_001, GSMUA_Achr10G06200_001, GSMUA_Achr11G03840_001, GSMUA_Achr8G21890_001, GSMUA_Achr5G13620_001, GSMUA_Achr6G13960_001, GSMUA_Achr4G28110_001, GSMUA_Achr7G00970_001, GSMUA_Achr7G15212_001, GSMUA_Achr5G28040_001, GSMUA_Achr7G25970_001, GSMUA_Achr8G16600_001, GSMUA_Achr5G14060_001, GSMUA_Achr9G07490_001, GSMUA_Achr8G19540_001, GSMUA_Achr8G09250_001, GSMUA_Achr1G11300_001,
GSMUA_Achr3G30530_001, GSMUA_Achr8G00970_001, GSMUA_Achr9G26780_001, GSMUA_Achr8G02740_001, GSMUA_Achr3G07050_001, GSMUA_Achr4G06980_001, GSMUA_Achr3G06300_001, GSMUA_Achr2G18560_001, GSMUA_Achr4G32530_001, GSMUA_Achr1G01660_001, GSMUA_Achr4G06310_001, GSMUA_Achr2G12710_001, GSMUA_Achr6G35980_001, GSMUA_Achr5G28830_001, GSMUA_Achr4G09620_001, GSMUA_Achr2G07510_001, GSMUA_Achr2G02270_001, GSMUA_Achr10G28040_001, GSMUA_Achr6G30470_001, GSMUA_Achr8G14000_001, GSMUA_Achr3G32190_001, GSMUA_Achr2G02240_001, GSMUA_Achr8G01930_001, GSMUA_Achr2G12230_001, GSMUA_Achr4G09690_001,
GSMUA_Achr11G16280_001, GSMUA_Achr3G12080_001, GSMUA_Achr1G07840_001, GSMUA_Achr7G13790_001, GSMUA_Achr11G13730_001, GSMUA_Achr2G19940_001, GSMUA_Achr4G23620_001, GSMUA_Achr6G27770_001, GSMUA_Achr10G25710_001, GSMUA_Achr4G01340_001, GSMUA_Achr9G05000_001, GSMUA_Achr4G00910_001, GSMUA_Achr10G06080_001, GSMUA_Achr11G19530_001, GSMUA_Achr3G26800_001, GSMUA_Achr1G14370_001, GSMUA_Achr7G21000_001, GSMUA_Achr6G35330_001, GSMUA_Achr5G08670_001, GSMUA_Achr9G18140_001, GSMUA_Achr4G23670_001, GSMUA_Achr9G03680_001, GSMUA_Achr5G28750_001, GSMUA_Achr1G02640_001, GSMUA_Achr3G13150_001,
GSMUA_Achr7G08560_001, GSMUA_Achr3G14750_001, GSMUA_Achr11G11010_001, GSMUA_Achr8G25970_001, GSMUA_Achr9G11050_001, GSMUA_Achr10G03820_001, GSMUA_Achr10G19380_001, GSMUA_Achr1G25000_001, GSMUA_Achr9G18930_001, GSMUA_Achr11G09340_001, GSMUA_Achr4G11150_001, GSMUA_Achr6G01020_001, GSMUA_Achr9G26840_001, GSMUA_Achr8G00710_001, GSMUA_Achr4G25250_001, GSMUA_AchrUn_randomG10890_001, GSMUA_Achr2G07190_001, GSMUA_Achr4G30280_001, GSMUA_Achr4G24900_001, GSMUA_Achr11G26000_001, GSMUA_Achr2G05050_001, GSMUA_AchrUn_randomG18140_001, GSMUA_Achr5G21510_001, GSMUA_Achr8G19920_001, GSMUA_Achr11G13250_001,
GSMUA_Achr10G30660_001, GSMUA_AchrUn_randomG09410_001, GSMUA_Achr5G05560_001, GSMUA_Achr10G14780_001, GSMUA_AchrUn_randomG14930_001, GSMUA_Achr7G13120_001, GSMUA_Achr4G30450_001, GSMUA_Achr7G22100_001, GSMUA_Achr4G25440_001, GSMUA_Achr11G11710_001, GSMUA_Achr7G00990_001, GSMUA_Achr9G00740_001, GSMUA_Achr11G18850_001, GSMUA_Achr1G19450_001, GSMUA_Achr11G05210_001, GSMUA_Achr6G19660_001, GSMUA_Achr8G03480_001, GSMUA_Achr5G21780_001, GSMUA_Achr6G17450_001, GSMUA_Achr1G25580_001, GSMUA_Achr7G01800_001, GSMUA_Achr11G21890_001, GSMUA_Achr7G18640_001, GSMUA_Achr6G22210_001, GSMUA_Achr5G23920_001,
GSMUA_Achr6G01620_001, GSMUA_Achr4G29530_001, GSMUA_Achr5G02460_001, GSMUA_Achr9G00850_001, GSMUA_Achr5G07090_001, GSMUA_Achr6G08290_001, GSMUA_Achr3G04100_001, GSMUA_Achr7G22280_001, GSMUA_Achr1G20390_001, GSMUA_Achr8G06880_001, GSMUA_Achr11G19870_001, GSMUA_Achr1G24700_001, GSMUA_Achr6G28490_001, GSMUA_Achr1G10100_001, GSMUA_Achr5G11990_001, GSMUA_Achr7G07020_001, GSMUA_Achr10G14030_001, GSMUA_Achr10G20680_001, GSMUA_Achr4G16270_001, GSMUA_Achr1G18810_001, GSMUA_Achr2G08070_001, GSMUA_Achr3G19770_001, GSMUA_Achr7G15600_001, GSMUA_Achr5G27440_001, GSMUA_Achr10G16540_001,
GSMUA_Achr3G23370_001, GSMUA_Achr10G19560_001, GSMUA_Achr1G07490_001, GSMUA_Achr10G03690_001, GSMUA_Achr8G03370_001, GSMUA_Achr8G11380_001, GSMUA_Achr4G12250_001, GSMUA_Achr5G12470_001, GSMUA_Achr8G17240_001, GSMUA_Achr3G19360_001, GSMUA_Achr10G08470_001, GSMUA_Achr4G02310_001, GSMUA_Achr7G25230_001, GSMUA_Achr2G18090_001, GSMUA_Achr7G23460_001, GSMUA_Achr10G07970_001, GSMUA_Achr5G26480_001, GSMUA_Achr8G02150_001, GSMUA_Achr7G26870_001, GSMUA_Achr4G28430_001, GSMUA_Achr3G02370_001, GSMUA_Achr7G13440_001, GSMUA_Achr4G30600_001, GSMUA_Achr2G06370_001, GSMUA_AchrUn_randomG12990_001,
GSMUA_Achr8G13690_001, GSMUA_Achr5G14450_001, GSMUA_Achr3G22350_001, GSMUA_Achr5G15160_001, GSMUA_Achr4G23530_001, GSMUA_Achr7G09620_001, GSMUA_Achr10G10440_001, GSMUA_Achr3G24390_001, GSMUA_Achr11G02580_001, GSMUA_Achr11G24790_001, GSMUA_Achr11G15870_001, GSMUA_Achr4G15670_001, GSMUA_Achr8G04330_001, GSMUA_Achr1G10150_001, GSMUA_Achr3G15200_001, GSMUA_Achr7G10590_001, GSMUA_Achr6G14370_001, GSMUA_Achr9G06020_001, GSMUA_Achr1G06030_001, GSMUA_AchrUn_randomG18470_001, GSMUA_Achr4G28690_001, GSMUA_Achr10G22500_001, GSMUA_AchrUn_randomG04420_001, GSMUA_Achr4G30550_001, GSMUA_Achr2G01610_001,
GSMUA_Achr5G26100_001, GSMUA_Achr8G10150_001, GSMUA_Achr7G17560_001, GSMUA_Achr4G04520_001, GSMUA_Achr9G01610_001, GSMUA_Achr6G23740_001, GSMUA_Achr4G26990_001, GSMUA_Achr6G06420_001, GSMUA_Achr6G15720_001, GSMUA_Achr3G23000_001, GSMUA_Achr10G14230_001, GSMUA_Achr5G19950_001, GSMUA_Achr1G18860_001, GSMUA_Achr2G01730_001, GSMUA_Achr11G16730_001, GSMUA_Achr6G27940_001, GSMUA_AchrUn_randomG09840_001, GSMUA_AchrUn_randomG13192_001, GSMUA_Achr8G02620_001, GSMUA_Achr5G28700_001, GSMUA_Achr8G28410_001, GSMUA_Achr7G22720_001, GSMUA_Achr6G32280_001, GSMUA_Achr10G05370_001, GSMUA_Achr7G20140_001,
GSMUA_Achr2G21380_001, GSMUA_Achr11G14810_001, GSMUA_Achr3G14410_001, GSMUA_Achr9G30280_001, GSMUA_Achr6G36150_001, GSMUA_Achr1G18950_001, GSMUA_Achr5G08990_001, GSMUA_Achr7G15350_001, GSMUA_Achr7G23110_001, GSMUA_Achr10G18250_001, GSMUA_Achr6G15490_001, GSMUA_Achr5G23050_001, GSMUA_Achr1G10480_001, GSMUA_Achr11G01800_001, GSMUA_Achr11G13420_001, GSMUA_Achr3G26240_001, GSMUA_Achr9G14070_001, GSMUA_Achr9G11430_001, GSMUA_Achr1G22920_001, GSMUA_Achr4G32960_001, GSMUA_AchrUn_randomG10230_001, GSMUA_Achr10G09900_001, GSMUA_Achr2G09810_001, GSMUA_Achr11G15580_001, GSMUA_Achr3G21260_001,
GSMUA_Achr2G06220_001, GSMUA_Achr7G24720_001, GSMUA_Achr10G09380_001, GSMUA_Achr1G06080_001, GSMUA_Achr9G04970_001, GSMUA_Achr4G29740_001, GSMUA_Achr9G26430_001, GSMUA_Achr3G14240_001, GSMUA_Achr8G17170_001, GSMUA_Achr1G08740_001, GSMUA_Achr3G22590_001, GSMUA_Achr3G17220_001, GSMUA_Achr9G24390_001, GSMUA_Achr2G18890_001, GSMUA_Achr7G00350_001, GSMUA_Achr11G11020_001, GSMUA_Achr9G29320_001, GSMUA_Achr3G21180_001, GSMUA_Achr5G09200_001, GSMUA_Achr6G25110_001, GSMUA_Achr9G12700_001, GSMUA_Achr5G02250_001, GSMUA_Achr7G20530_001, GSMUA_Achr1G08860_001, GSMUA_Achr7G20450_001,
GSMUA_Achr2G22240_001, GSMUA_Achr9G10860_001, GSMUA_Achr11G24710_001, GSMUA_Achr8G29150_001, GSMUA_AchrUn_randomG13550_001, GSMUA_Achr4G07770_001, GSMUA_Achr8G01370_001, GSMUA_AchrUn_randomG15970_001, GSMUA_Achr8G19790_001, GSMUA_Achr6G15240_001, GSMUA_Achr6G34810_001, GSMUA_Achr6G08220_001, GSMUA_Achr10G23840_001, GSMUA_Achr6G27040_001, GSMUA_Achr7G06680_001, GSMUA_Achr11G14390_001, GSMUA_Achr3G12390_001, GSMUA_Achr8G06070_001, GSMUA_Achr6G35820_001, GSMUA_Achr1G27030_001, GSMUA_Achr6G29770_001, GSMUA_Achr9G23550_001, GSMUA_Achr1G16250_001, GSMUA_Achr4G05150_001, GSMUA_Achr3G13470_001,
GSMUA_Achr4G29140_001, GSMUA_Achr9G13780_001, GSMUA_Achr2G21580_001, GSMUA_AchrUn_randomG07030_001, GSMUA_Achr1G06140_001, GSMUA_Achr3G02530_001, GSMUA_Achr4G26350_001, GSMUA_Achr11G14800_001, GSMUA_Achr2G04300_001, GSMUA_Achr2G13470_001, GSMUA_Achr8G15840_001, GSMUA_Achr9G29020_001, GSMUA_AchrUn_randomG01190_001, GSMUA_Achr8G25960_001, GSMUA_Achr11G25570_001, GSMUA_Achr6G21790_001, GSMUA_Achr1G27410_001, GSMUA_Achr5G21900_001, GSMUA_Achr6G30890_001, GSMUA_Achr2G18010_001, GSMUA_Achr3G01760_001, GSMUA_Achr6G28730_001, GSMUA_Achr8G19760_001, GSMUA_Achr3G22810_001, GSMUA_Achr10G09870_001,
GSMUA_Achr7G00510_001, GSMUA_Achr8G15410_001, GSMUA_Achr9G30440_001, GSMUA_Achr4G01820_001, GSMUA_Achr3G17380_001, GSMUA_Achr8G14110_001, GSMUA_Achr7G11740_001, GSMUA_Achr7G11120_001, GSMUA_Achr6G15210_001, GSMUA_Achr9G26030_001, GSMUA_Achr10G01140_001, GSMUA_Achr8G34160_001, GSMUA_AchrUn_randomG20330_001, GSMUA_Achr1G07620_001, GSMUA_Achr5G25070_001, GSMUA_Achr7G23020_001, GSMUA_AchrUn_randomG09140_001, GSMUA_Achr5G29100_001, GSMUA_Achr8G30690_001, GSMUA_Achr9G19070_001, GSMUA_Achr9G30350_001, GSMUA_Achr3G18210_001, GSMUA_Achr4G20230_001, GSMUA_Achr2G01870_001, GSMUA_Achr6G15180_001,
GSMUA_Achr5G05190_001, GSMUA_Achr8G16410_001, GSMUA_Achr2G06140_001, GSMUA_Achr1G25590_001, GSMUA_Achr9G06140_001, GSMUA_Achr3G30210_001, GSMUA_Achr7G15810_001, GSMUA_Achr10G06830_001, GSMUA_Achr10G15870_001, GSMUA_Achr10G26410_001, GSMUA_Achr11G11090_001, GSMUA_Achr9G08650_001, GSMUA_Achr3G01430_001, GSMUA_Achr9G25250_001, GSMUA_Achr11G03150_001, GSMUA_Achr3G26150_001, GSMUA_Achr1G28330_001, GSMUA_Achr10G22510_001, GSMUA_AchrUn_randomG21970_001, GSMUA_Achr8G08520_001, GSMUA_Achr6G00920_001, GSMUA_Achr8G20450_001, GSMUA_Achr3G00550_001, GSMUA_Achr1G14340_001, GSMUA_Achr1G19630_001,
GSMUA_Achr7G07420_001, GSMUA_Achr5G06370_001, GSMUA_Achr7G20330_001, GSMUA_Achr5G12460_001, GSMUA_Achr3G09040_001, GSMUA_Achr5G10250_001, GSMUA_Achr5G08210_001, GSMUA_Achr10G23120_001, GSMUA_Achr5G28280_001, GSMUA_Achr10G00110_001, GSMUA_Achr2G19520_001, GSMUA_Achr5G25330_001, GSMUA_Achr1G14342_001, GSMUA_Achr10G13730_001, GSMUA_Achr4G33400_001, GSMUA_Achr8G11770_001, GSMUA_Achr6G03750_001, GSMUA_Achr8G09140_001, GSMUA_Achr10G20030_001, GSMUA_Achr6G18430_001, GSMUA_Achr2G14390_001, GSMUA_Achr2G05690_001, GSMUA_Achr3G25350_001, GSMUA_Achr9G15800_001, GSMUA_Achr3G07240_001,
GSMUA_Achr10G11900_001, GSMUA_Achr9G08410_001, GSMUA_Achr4G01810_001, GSMUA_Achr11G25630_001, GSMUA_Achr6G14750_001, GSMUA_Achr9G22930_001, GSMUA_Achr9G12720_001, GSMUA_Achr11G18610_001, GSMUA_Achr11G10620_001, GSMUA_Achr6G06610_001, GSMUA_Achr7G15410_001, GSMUA_Achr7G22980_001, GSMUA_Achr6G23540_001, GSMUA_Achr10G02510_001, GSMUA_AchrUn_randomG16880_001, GSMUA_Achr8G15310_001, GSMUA_Achr3G18410_001, GSMUA_Achr2G02982_001, GSMUA_Achr8G14340_001, GSMUA_Achr1G07930_001, GSMUA_Achr3G30820_001, GSMUA_AchrUn_randomG04460_001, GSMUA_Achr6G34410_001, GSMUA_Achr10G09180_001, GSMUA_Achr1G26650_001,
GSMUA_Achr2G07860_001, GSMUA_Achr10G08140_001, GSMUA_Achr1G27180_001, GSMUA_Achr10G29400_001, GSMUA_AchrUn_randomG16250_001, GSMUA_Achr10G16350_001, GSMUA_Achr8G21920_001, GSMUA_Achr9G03620_001, GSMUA_Achr11G22890_001, GSMUA_Achr11G03170_001, GSMUA_Achr7G06310_001, GSMUA_Achr8G07330_001, GSMUA_Achr9G11480_001, GSMUA_AchrUn_randomG02260_001, GSMUA_Achr7G23750_001, GSMUA_Achr6G33440_001, GSMUA_Achr8G05180_001, GSMUA_Achr9G19572_001, GSMUA_Achr3G06540_001, GSMUA_Achr7G08950_001, GSMUA_Achr8G07160_001, GSMUA_Achr11G22060_001, GSMUA_Achr8G24570_001, GSMUA_Achr7G16220_001, GSMUA_Achr9G01770_001,
GSMUA_Achr3G00770_001, GSMUA_Achr11G19520_001, GSMUA_Achr5G29130_001, GSMUA_Achr6G15350_001, GSMUA_Achr7G14940_001, GSMUA_Achr6G10620_001, GSMUA_Achr4G27290_001, GSMUA_Achr8G21760_001, GSMUA_Achr6G07220_001, GSMUA_Achr11G09080_001, GSMUA_Achr5G27170_001, GSMUA_Achr9G21690_001, GSMUA_Achr1G23730_001, GSMUA_Achr3G11950_001, GSMUA_Achr11G17220_001, GSMUA_Achr10G19800_001, GSMUA_Achr2G07740_001, GSMUA_Achr10G13040_001, GSMUA_Achr9G10680_001, GSMUA_Achr9G10520_001, GSMUA_Achr6G10410_001, GSMUA_Achr3G26120_001, GSMUA_Achr5G01500_001, GSMUA_Achr6G19870_001, GSMUA_Achr10G23660_001,
GSMUA_Achr11G07190_001, GSMUA_Achr5G12640_001, GSMUA_Achr8G01850_001, GSMUA_Achr4G21280_001, GSMUA_Achr9G25290_001, GSMUA_Achr8G24960_001, GSMUA_AchrUn_randomG08140_001, GSMUA_Achr11G08770_001, GSMUA_Achr10G09860_001, GSMUA_Achr8G33650_001, GSMUA_Achr5G21000_001, GSMUA_Achr4G28310_001, GSMUA_Achr6G06240_001, GSMUA_Achr10G03950_001, GSMUA_Achr11G13260_001, GSMUA_Achr11G10050_001, GSMUA_Achr6G28350_001, GSMUA_Achr2G12580_001, GSMUA_Achr6G22660_001, GSMUA_Achr3G24220_001, GSMUA_Achr9G18580_001, GSMUA_Achr5G12650_001, GSMUA_Achr1G13590_001, GSMUA_Achr9G03410_001, GSMUA_Achr6G25080_001,
GSMUA_Achr6G25780_001, GSMUA_Achr2G21290_001, GSMUA_Achr6G06770_001, GSMUA_Achr4G14190_001, GSMUA_Achr8G20340_001, GSMUA_Achr2G16720_001, GSMUA_Achr3G26710_001, GSMUA_Achr10G07260_001, GSMUA_Achr9G01730_001, GSMUA_Achr4G30160_001, GSMUA_Achr3G10550_001, GSMUA_Achr2G05550_001, GSMUA_Achr10G12970_001, GSMUA_AchrUn_randomG08190_001, GSMUA_Achr1G20680_001, GSMUA_Achr6G34990_001, GSMUA_Achr6G00050_001, GSMUA_Achr4G23950_001, GSMUA_Achr5G00560_001, GSMUA_AchrUn_randomG15070_001, GSMUA_Achr3G18990_001, GSMUA_Achr6G27450_001, GSMUA_AchrUn_randomG00170_001, GSMUA_Achr4G20670_001, GSMUA_Achr11G03220_001,
GSMUA_Achr7G17180_001, GSMUA_Achr3G24780_001, GSMUA_AchrUn_randomG27760_001, GSMUA_Achr1G23020_001, GSMUA_Achr8G09320_001, GSMUA_Achr4G10310_001, GSMUA_Achr3G07380_001, GSMUA_Achr10G26550_001, GSMUA_Achr9G23930_001, GSMUA_Achr7G24300_001, GSMUA_Achr6G20450_001, GSMUA_Achr9G03980_001, GSMUA_Achr11G08210_001, GSMUA_Achr8G06950_001, GSMUA_Achr10G17040_001, GSMUA_Achr11G01640_001, GSMUA_Achr3G02590_001, GSMUA_Achr11G08290_001, GSMUA_Achr5G12830_001, GSMUA_AchrUn_randomG25200_001, GSMUA_Achr2G15200_001, GSMUA_Achr6G30800_001, GSMUA_Achr4G10960_001, GSMUA_Achr8G30810_001, GSMUA_Achr1G11990_001,
GSMUA_Achr4G01720_001, GSMUA_Achr7G21890_001, GSMUA_Achr8G08530_001, GSMUA_Achr2G15080_001, GSMUA_Achr2G14340_001, GSMUA_Achr9G06580_001, GSMUA_Achr2G04770_001, GSMUA_Achr8G18500_001, GSMUA_AchrUn_randomG13350_001, GSMUA_Achr6G15380_001, GSMUA_Achr2G11030_001, GSMUA_Achr4G20550_001, GSMUA_Achr2G00230_001, GSMUA_Achr9G07380_001, GSMUA_Achr4G27330_001, GSMUA_Achr7G03820_001, GSMUA_Achr8G31130_001, GSMUA_Achr10G07400_001, GSMUA_Achr6G23010_001, GSMUA_Achr4G14700_001, GSMUA_Achr7G02540_001, GSMUA_Achr3G27260_001, GSMUA_Achr8G01520_001, GSMUA_Achr4G00630_001, GSMUA_Achr10G28690_001,
GSMUA_Achr10G20320_001, GSMUA_Achr4G25640_001, GSMUA_Achr10G23420_001, GSMUA_Achr6G22620_001, GSMUA_Achr4G14710_001, GSMUA_Achr10G04690_001, GSMUA_Achr6G06990_001, GSMUA_Achr2G06010_001, GSMUA_Achr8G21050_001, GSMUA_Achr1G24400_001, GSMUA_Achr10G21920_001, GSMUA_Achr3G11686_001, GSMUA_Achr10G15222_001, GSMUA_Achr2G23180_001, GSMUA_Achr11G01150_001, GSMUA_Achr10G29050_001, GSMUA_Achr6G34220_001, GSMUA_Achr5G00890_001, GSMUA_Achr10G26130_001, GSMUA_Achr6G28210_001, GSMUA_Achr4G02950_001, GSMUA_Achr7G10260_001, GSMUA_Achr11G02310_001, GSMUA_Achr7G03570_001, GSMUA_AchrUn_randomG25430_001,
GSMUA_Achr8G29160_001, GSMUA_Achr1G02250_001, GSMUA_Achr10G27950_001, GSMUA_Achr11G21120_001, GSMUA_Achr4G24020_001, GSMUA_Achr11G22750_001, GSMUA_Achr3G27940_001, GSMUA_Achr3G16250_001, GSMUA_Achr4G14642_001, GSMUA_Achr6G30350_001, GSMUA_Achr11G22340_001, GSMUA_Achr9G03160_001, GSMUA_Achr8G26030_001, GSMUA_Achr9G13500_001, GSMUA_Achr3G13370_001, GSMUA_Achr4G15440_001, GSMUA_Achr6G00390_001, GSMUA_Achr10G23470_001, GSMUA_Achr9G26240_001, GSMUA_Achr9G04100_001, GSMUA_Achr1G18890_001, GSMUA_Achr3G09190_001, GSMUA_Achr1G00640_001, GSMUA_Achr5G09610_001, GSMUA_Achr2G09690_001,
GSMUA_Achr7G18130_001, GSMUA_Achr2G04580_001, GSMUA_Achr10G26150_001, GSMUA_Achr4G27690_001, GSMUA_Achr1G16930_001, GSMUA_Achr11G15100_001, GSMUA_Achr10G11010_001, GSMUA_Achr1G27890_001, GSMUA_Achr10G26670_001, GSMUA_Achr3G25580_001, GSMUA_Achr6G27090_001, GSMUA_Achr4G14240_001, GSMUA_Achr4G28540_001, GSMUA_Achr3G26690_001, GSMUA_Achr7G22260_001, GSMUA_Achr10G30320_001, GSMUA_Achr3G24510_001, GSMUA_Achr5G19640_001, GSMUA_Achr3G20020_001, GSMUA_Achr8G30040_001, GSMUA_Achr8G21210_001, GSMUA_Achr6G14400_001, GSMUA_Achr10G06840_001, GSMUA_Achr5G09160_001, GSMUA_Achr6G00150_001,
GSMUA_Achr5G11110_001, GSMUA_Achr8G08140_001, GSMUA_Achr7G16340_001, GSMUA_Achr8G29210_001, GSMUA_Achr8G22020_001, GSMUA_Achr5G15150_001, GSMUA_Achr6G28170_001, GSMUA_Achr4G32700_001, GSMUA_Achr9G21620_001, GSMUA_Achr7G22730_001, GSMUA_Achr7G12970_001, GSMUA_Achr7G18560_001, GSMUA_Achr5G11490_001, GSMUA_AchrUn_randomG01940_001, GSMUA_Achr7G09350_001, GSMUA_AchrUn_randomG04650_001
